One subsystem of AGORA2 Streptococcus intermedius ATCC 27335, a genome-scale metabolic model of Streptococcus intermedius ATCC 27335, version 2.01: 13 reactions and 12 genes.

reaction | equation | compartment | EC | gene rule | PMID
acyl-carrier protein synthase | apoprotein + CoA → acyl carrier protein + H+ + adenosine 3,5-bismonophosphate(4-) | cytosol | 2.7.8.7 | HMPREF1654_RS09195 or (HMPREF1654_RS02285 or ppdK [WP_003075693.1]) | -
ATP:Pantothenate 4-Phosphotransferase | ATP + pantetheine ⇌ ADP + H+ + Pantetheine 4-phosphate | cytosol | 2.7.1.33 | 1316583.3.1325_7.peg | -
Phosphopantetheine Adenylyltransferase (Ec 2.7.7.3) | ATP + H+ + Pantetheine 4-phosphate → Dephospho-CoA + Diphosphate | cytosol | - | 1316583.3.137_15.peg | -
Dephospho Coenzyme A Kinase | ATP + Dephospho-CoA → ADP + CoA + H+ | cytosol | 2.7.1.24 | 1316583.3.1191_12.peg | -
Dephospho Coenzyme A Nucleotidohydrolase | Dephospho-CoA + H2O ⇌ AMP + 2 H+ + Pantetheine 4-phosphate | cytosol | 3.6.1.9 | WP_016670416.1 | -
2 dehydropantoate formaldehyde lyase 3 methyl 2 oxobutanoate forming | 2-Dehydropantoate ⇌ 3-methyl-2-oxobutanoate + formaldehyde | cytosol | - | HMPREF1654_RS02795 | -
3-methyl-2-oxobutanoate hydroxymethyltransferase | 3-methyl-2-oxobutanoate + H2O + 5,10-Methylenetetrahydrofolate → 2-Dehydropantoate + 5,6,7,8-Tetrahydrofolate | cytosol | 2.1.2.11 | HMPREF1654_RS02795 | -
2-dehydropantoate 2-reductase | 2-Dehydropantoate + H+ + NADPH → NADP+ + (R)-Pantoate | cytosol | 1.1.1.169 | 1316583.3.1214.peg | -
pantothenate synthase | beta-alanine + ATP + (R)-Pantoate → AMP + H+ + (R)-Pantothenate + Diphosphate | cytosol | 6.3.2.1 | - | -
Pantothenate Kinase | ATP + (R)-Pantothenate → D-4-Phosphopantothenate + ADP + H+ | cytosol | 2.7.1.33 | 1316583.3.1325_7.peg | -
Phosphopantothenate-Cysteine Ligase | D-4-Phosphopantothenate + ATP + L-cysteine → N-((R)-4-Phosphopantothenoyl)-L-cysteine + AMP + H+ + Diphosphate | cytosol | 6.3.2.-, 6.3.2.5 | HMPREF1654_RS05240 | -
Phosphopantothenoylcysteine Decarboxylase | N-((R)-4-Phosphopantothenoyl)-L-cysteine + H+ → CO2 + Pantetheine 4-phosphate | cytosol | 4.1.1.36 | 1316583.3.1052.peg | -
(R)-4-Phosphopantothenate:L-Cysteine Ligase Ec:6.3.2.5 | D-4-Phosphopantothenate + CTP + L-cysteine → N-((R)-4-Phosphopantothenoyl)-L-cysteine + CMP + H+ + Diphosphate | cytosol | 6.3.2.5 | 1316583.3.1053.peg | -

Genes: HMPREF1654_RS02795, HMPREF1654_RS09195, HMPREF1654_RS02285, ppdK, 1316583.3.1191_12.peg, 1316583.3.1214.peg, 1316583.3.1325_7.peg, 1316583.3.1052.peg, HMPREF1654_RS05240, 1316583.3.137_15.peg, WP_016670416.1, 1316583.3.1053.peg

Subsystem: CoA synthesis